Vesicle trafficking > post-Golgi trafficking > vesicle tethering > Golgin-mediated tethering
Quercus lobata, MapMan bin assignment (PLAZA 5.0)

Identifier: 22.3.4.10
Parent bin: Vesicle trafficking > post-Golgi trafficking > vesicle tethering
Child terms with annotated genes: Vesicle trafficking > post-Golgi trafficking > vesicle tethering > Golgin-mediated tethering > golgin (GRIP) (8); Vesicle trafficking > post-Golgi trafficking > vesicle tethering > Golgin-mediated tethering > golgin (CASP) (1); Vesicle trafficking > post-Golgi trafficking > vesicle tethering > Golgin-mediated tethering > golgin (GC1) (1); Vesicle trafficking > post-Golgi trafficking > vesicle tethering > Golgin-mediated tethering > golgin (GC2) (2); Vesicle trafficking > post-Golgi trafficking > vesicle tethering > Golgin-mediated tethering > golgin (GC3/GC4) (2); Vesicle trafficking > post-Golgi trafficking > vesicle tethering > Golgin-mediated tethering > golgin (GC5/TMF) (1); Vesicle trafficking > post-Golgi trafficking > vesicle tethering > Golgin-mediated tethering > golgin (GC6) (3)

Vesicle trafficking > post-Golgi trafficking > vesicle tethering > Golgin-mediated tethering > golgin (GRIP) (8):
LOC115995365, QL06p052741, QL06p052753, QL06p052757, QL06p052765, QL06p053793, QL08p060183, QL08p060543

Vesicle trafficking > post-Golgi trafficking > vesicle tethering > Golgin-mediated tethering > golgin (CASP) (1):
LOC115963390

Vesicle trafficking > post-Golgi trafficking > vesicle tethering > Golgin-mediated tethering > golgin (GC1) (1):
LOC115975645

Vesicle trafficking > post-Golgi trafficking > vesicle tethering > Golgin-mediated tethering > golgin (GC2) (2):
- LOC115963634 (golgin candidate 2-like)
- LOC115963697 (golgin candidate 2-like)

Vesicle trafficking > post-Golgi trafficking > vesicle tethering > Golgin-mediated tethering > golgin (GC3/GC4) (2):
- LOC115974065 (golgin candidate 3-like)
- LOC115986609 (golgin candidate 4-like)

Vesicle trafficking > post-Golgi trafficking > vesicle tethering > Golgin-mediated tethering > golgin (GC5/TMF) (1):
GC5

Vesicle trafficking > post-Golgi trafficking > vesicle tethering > Golgin-mediated tethering > golgin (GC6) (3):
- GC6 (golgin Putative 6)
- LOC115981561 (golgin candidate 6-like)
- QL10p029699
